Peptidoglycan recycling in Magnetospirillum gryphiswaldense MSR-1

Class: Cell wall biogenesis. Proteins placed by automatic annotation (unreviewed entries).

Member: anhydro-N-acetylmuramic acid kinase (EC 2.7.1.170). Genes: anmK (MGMSRv2__0894, V6EY35)
  1,6-anhydro-N-acetyl-beta-muramate + ATP + H2O = N-acetyl-D-muramate 6-phosphate + ADP + H(+) [RHEA:24952]
